Carbohydrate-active enzymes of one genome, by CAZy family (locus or protein name [GenBank protein]).
Glycoside Hydrolases (GH) in 39 proteins; GlycosylTransferases (GT) in 41 proteins; Polysaccharide Lyases (PL) in 3 proteins; Carbohydrate Esterases (CE) in 9 proteins; Auxiliary Activitys (AA) in 1 proteins; Carbohydrate-Binding Modules (CBM) in 17 proteins

GH1 (4): IXY24_08795 [QPG23326.1]; IXY24_00255 [QPG21740.1]; IXY24_12465 (LacG) [QPG20481.1]; IXY24_16720 (fragment) [QPG21249.1]
GH3 (1): IXY24_17390 [QPG21372.1]
GH4 (3): IXY24_04445 [QPG22507.1]; IXY24_14410 [QPG20828.1]; IXY24_00325 [QPG21754.1]
GH5+CBM3 (1): IXY24_09410 [QPG23445.1]
GH11 (1): IXY24_01260 (XynA) [QPG21935.1]
GH13 (3): IXY24_03885 [QPG22427.1]; IXY24_16950 [QPG21293.1]; IXY24_14590 (TreC) [QPG20862.1]
GH13+CBM26 (1): IXY24_16860 [QPG21275.1]
GH16 (1): IXY24_00110 [QPG21713.1]
GH23 (2): IXY24_12750 [QPG20532.1]; IXY24_09045 [QPG23374.1]
GH26 (1): IXY24_00240 [QPG21737.1]
GH30 (2): IXY24_09390 [QPG23441.1]; IXY24_08800 [QPG23327.1]
GH32 (3): IXY24_02225 [QPG22122.1]; IXY24_18685 [QPG21579.1]; IXY24_00550 [QPG21795.1]
GH43 (2): IXY24_05140 [QPG22639.1]; IXY24_19285 [QPG21688.1]
GH43+CBM6 (1): IXY24_09385 [QPG23440.1]
GH43+CBM91 (1): IXY24_09755 [QPG23511.1]
GH46 (1): IXY24_03210 [QPG22306.1]
GH51 (2): IXY24_05290 [QPG22666.1]; IXY24_05185 [QPG22647.1]
GH53 (1): IXY24_12495 [QPG20487.1]
GH68 (1): IXY24_18690 [QPG21580.1]
GH73 (3): IXY24_01655 [QPG22012.1]; IXY24_03985 [QPG22443.1]; IXY24_08230 [QPG23226.1]
GH126 (1): IXY24_16280 [QPG21164.1]
GH171 (1): IXY24_17395 [QPG21373.1]
GT1 (3): IXY24_08890 [QPG23345.1]; IXY24_15545 [QPG21039.1]; IXY24_12405 [QPG20470.1]
GT2 (15): IXY24_14250 [QPG20797.1]; IXY24_11920 [QPG20379.1]; IXY24_14765 [QPG20895.1]; IXY24_14800 [QPG20902.1]; IXY24_00610 [QPG21807.1]; IXY24_16265 [QPG21161.1]; IXY24_02310 [QPG22137.1]; IXY24_01755 [QPG22032.1]; IXY24_02325 [QPG22140.1]; IXY24_01675 [QPG22016.1]; IXY24_01630 [QPG22007.1]; IXY24_12050 [QPG20403.1]; IXY24_08670 [QPG23304.1]; IXY24_02335 [QPG22142.1]; IXY24_00580 [QPG21801.1]
GT4 (8): IXY24_07835 (BshA) [QPG23150.1]; IXY24_02305 [QPG22136.1]; IXY24_01735 [QPG22028.1]; IXY24_18755 [QPG21593.1]; IXY24_18770 [QPG21596.1]; IXY24_02315 [QPG22138.1]; IXY24_08275 [QPG23234.1]; IXY24_01760 [QPG22033.1]
GT8 (1): IXY24_00370 [QPG21762.1]
GT26 (1): IXY24_01665 [QPG22014.1]
GT28 (2): IXY24_10910 (MurG) [QPG20184.1]; IXY24_08410 [QPG23258.1]
GT51 (3): IXY24_07905 [QPG23164.1]; IXY24_00850 [QPG21854.1]; IXY24_13385 [QPG20651.1]
GT119 (4): IXY24_00515 [QPG21788.1]; IXY24_10915 (SpovE) [QPG20185.1]; IXY24_01305 (FtsW) [QPG21944.1]; IXY24_11100 [QPG20221.1]
GT122 (1): IXY24_02320 [QPG22139.1]
GTnc (3): IXY24_00640 [QPG21813.1]; IXY24_14805 [QPG20903.1]; IXY24_14795 [QPG20901.1]
PL1 (2): IXY24_14715 [QPG20885.1]; IXY24_19310 [QPG21693.1]
PL9 (1): IXY24_01910 [QPG22063.1]
CE4 (5): IXY24_10180 [QPG20040.1]; IXY24_17510 (PdaB) [QPG21383.1]; IXY24_13620 [QPG20696.1]; IXY24_14485 (PdaA) [QPG20841.1]; IXY24_06110 [QPG22820.1]
CE7 (1): IXY24_16790 [QPG21262.1]
CE9 (1): IXY24_02030 (NagA) [QPG22085.1]
CE14 (1): IXY24_07830 (Bshb1) [QPG23149.1]
CEnc (1): IXY24_06090 [QPG22816.1]
AA10 (1): IXY24_09665 [QPG23493.1]
CBM50 (7): IXY24_11530 [QPG23591.1]; IXY24_05660 (SafA) [QPG22735.1]; IXY24_12155 [QPG20423.1]; IXY24_05520 [QPG22707.1]; IXY24_07560 [QPG23096.1]; IXY24_12295 [QPG20449.1]; IXY24_12090 [QPG20411.1]
CBM50+CBM50 (2): IXY24_13725 [QPG20717.1]; IXY24_09015 [QPG23369.1]
CBM50+CBM50+CBM50+CBM50 (1): IXY24_08895 [QPG23346.1]
CBM50+CBM50+CBM50+CBM50+CBM50 (1): IXY24_13750 [QPG20722.1]
CBM50+CBM50+GH18 (2): IXY24_18335 [QPG23636.1]; IXY24_11870 [QPG20369.1]

The entry described above is Bacillus amyloliquefaciens BZR 277.